# Steroid degradation - Sulfitobacter albidus
KEGG pathway sual00984
Organism: Sulfitobacter albidus (Prokaryotes > Bacteria > Alphaproteobacteria > Sulfitobacter)
Projected from a reference pathway through KEGG orthologs, so not all of it need apply to this organism.
Class: Metabolism > Xenobiotics biodegradation and metabolism

## Reactions
- 3-[(3aS,4S,5R,7aS)-5-Hydroxy-7a-methyl-1-oxooctahydro-1H-inden-4-yl]-3-oxopropanoyl-CoA => Acetyl-CoA + (3aS,4S,5R,7aS)-5-Hydroxy-7a-methyl-1-oxooctahydro-1H-indene-4-carboxyl-CoA. 3-[(3aS,4S,5R,7aS)-5-Hydroxy-7a-methyl-1-oxooctahydro-1H-inden-4-yl]-3-oxopropanoyl-CoA + CoA <=> (3aS,4S,5R,7aS)-5-Hydroxy-7a-methyl-1-oxooctahydro-1H-indene-4-carboxyl-CoA + Acetyl-CoA (R13479, EC 2.3.1.16). Catalysed by acetyl-CoA acyltransferase: KDD17_17720.
- 9-Carboxy-6-methyl-3,7-dioxononanoyl-CoA => Acetyl-CoA + 7-Carboxy-4-methyl-5-oxoheptanoyl-CoA. 9-Carboxy-6-methyl-3,7-dioxononanoyl-CoA + CoA <=> 7-Carboxy-4-methyl-5-oxoheptanoyl-CoA + Acetyl-CoA (R13483, EC 2.3.1.16). Catalysed by acetyl-CoA acyltransferase: KDD17_17720.
- (25R)-3-Oxocholest-4-en-26-oyl-CoA <=> (25S)-3-Oxocholest-4-en-26-oyl-CoA (R13462, EC 5.1.99.4). Catalysed by alpha-methylacyl-CoA racemase: KDD17_13540.
- 3,24-Dioxocholest-4-en-26-oyl-CoA => Propanoyl-CoA + 3-Oxochol-4-en-24-oyl-CoA. 3,24-Dioxocholest-4-en-26-oyl-CoA + CoA <=> 3-Oxochol-4-en-24-oyl-CoA + Propanoyl-CoA (R13467, EC 2.3.1.16). Catalysed by acetyl-CoA acyltransferase: KDD17_17720.
- 3,22-Dioxochol-4-en-24-oyl-CoA => Acetyl-CoA + 3-Oxopregnene-20-carboxyl-CoA. 3,22-Dioxochol-4-en-24-oyl-CoA + CoA <=> 3-Oxopregnene-20-carboxyl-CoA + Acetyl-CoA (R13471, EC 2.3.1.16). Catalysed by acetyl-CoA acyltransferase: KDD17_17720.
